Organism: Candidatus Neoehrlichia procyonis str. RAC413. Proteins placed by automatic annotation (unreviewed entries).

Sub-pathway: L-valine from pyruvate
Step 2 of 4: ketol-acid reductoisomerase (NADP(+)) (EC 1.1.1.86); ketol-acid reductoisomerase [NAD(P)(+)] (EC 1.1.1.383). Genes: ilvC (NLO413_0753, A0A0F3NMS1)
  (2R)-2,3-dihydroxy-3-methylbutanoate + NADP(+) = (2S)-2-acetolactate + NADPH + H(+) [RHEA:22068]

Pathway: L-valine biosynthesis (amino-acid biosynthesis) in Candidatus Neoehrlichia procyonis str. RAC413.
